Flp/Tad pili in Dactylococcopsis salina PCC 8305

Genome GCF_000317615.1 (Cyanobacteriota); 1 of 12 orthologous groups present.

- TadD, Flp/Tad pilus assembly pilotin TadD, contains TPR repeats (COG5010): DACSA_RS00585 (WP_015227914.1, 269 aa), DACSA_RS02325 (WP_156800609.1, 223 aa), DACSA_RS06710 (WP_015229022.1, 710 aa), DACSA_RS07755 (WP_015229225.1, 291 aa), DACSA_RS09190 (WP_015229487.1, 288 aa), DACSA_RS11165 (WP_015229857.1, 838 aa)
Not found in this genome: CpaA (COG4960), CpaB (COG3745), CpaC (COG4964), CpaE (COG4963), CpaF (COG4962), Flp (COG3847), RcpB (COG6008), TadB (COG4965), TadC (COG2064), TadE (COG4961), TadF (COG6007)
